One subsystem of AGORA2 Clostridium saccharogumia DSM 17460, a genome-scale metabolic model of Clostridium saccharogumia DSM 17460, version 2.01: 4 reactions and 4 genes.

1. Aminobutyraldehyde Dehydrogenase, EC 1.2.1.-, 1.2.1.19, 1.2.1.3
   4-Aminobutanal + H2O + NAD+ -> 4-Aminobutanoate + 2 H+ + NADH  (cytosol)
   Genes: g.240337.CDS.287 or g.240337.CDS.2215

2. 4-Aminobutyraldehyde:nad[c]+ oxidoreductase, EC 1.2.1.3
   4-Aminobutanal + H2O + NADP+ <-> 4-Aminobutanoate + 2 H+ + NADPH  (cytosol)
   Genes: g.240337.CDS.287

3. Aspartate 1-Decarboxylase, EC 4.1.1.11, 4.1.1.15
   L-aspartate + H+ -> beta-alanine + CO2  (cytosol)
   Genes: g.240337.CDS.437 or g.240337.CDS.2204

4. Beta-Aminopropion Aldehyde:NAD+ Oxidoreductase
   beta-Aminopropion aldehyde + H2O + NAD+ -> beta-alanine + 2 H+ + NADH  (cytosol)
   Genes: g.240337.CDS.287

Subsystem: Beta-alanine metabolism